L-phenylalanine biosynthesis in Roseimaritima ulvae

Class: Amino-acid biosynthesis. Proteins placed by automatic annotation (unreviewed entries).

Sub-pathway: phenylpyruvate from prephenate
Step 1 of 1: prephenate dehydratase (EC 4.2.1.51); chorismate mutase (EC 5.4.99.5). Genes: pheA (UC8_26910, A0A5B9QNY2)
  prephenate + H(+) = 3-phenylpyruvate + CO2 + H2O [RHEA:21648]
  chorismate = prephenate [RHEA:13897]
